2529380.3 (emmamglass/ProbioticsAndWomensHealth): Exchange and demand reactions
Organism: Kosakonia quasisacchari
46 reactions.

Boundary reactions, extracellular, both ways: PAN; Ca2+; Choline; Phosphate; L-Tryptophan; Fe2+; L-Methionine; Folate; L-Tyrosine; Mg; Deoxyinosine; L-Leucine; Riboflavin; Thiamin; L-Phenylalanine; Co2+; Pyridoxol; Cl-; Mn2+; BIOT; K+; Na+; H+; H2O; L-Alanine; L-Arginine; L-Asparagine; L-Aspartate; L-Cysteine; L-Glutamine; L-Glutamate; Glycine; L-Histidine; L-Isoleucine; L-Lysine; L-Proline; L-Serine; L-Threonine; L-Valine; D-Glucose; Isocitrate; Citrate; Tetrathionate; methymenaquinol 7; Sulfite.

Boundary reactions, cytosol, leaves the system: Biomass.